GMP biosynthesis in Companilactobacillus versmoldensis DSM 14857 = KCTC 3814

Class: Purine metabolism. Proteins placed by automatic annotation (unreviewed entries).

Sub-pathway: GMP from XMP (L-Gln route)
Step 1 of 1: GMP synthase (glutamine-hydrolyzing) (EC 6.3.5.2). Genes: guaA (FC27_GL002319, A0A0R1SD16)
  XMP + L-glutamine + ATP + H2O = GMP + L-glutamate + AMP + diphosphate + 2 H(+) [RHEA:11680]
